A KEGG organism pathway
Organism: Bufo bufo (common toad) (Eukaryotes > Animals > Amphibians > Anura)
Derived from the reference map by orthology, which does not show that the pathway is active here.

[Interactions and regulation (reference wiring, genes placed by orthology)]
L-Glutamate is linked to GRM1/GRM5, GRM2 group (GRM2, GRM3, GRM4, GRM7, GRM8, 120977683 [GRM6]), GRIN3A group (GRIN3A, GRIN3B, GRIN1, GRIN2A, GRIN2B, GRIN2C, GRIN2D), GRIA1 group (GRIA1, GRIA2, GRIA3, GRIA4), GRIK1 group (GRIK1, GRIK2, GRIK3, GRIK4, GRIK5) and SLC1A1 group (SLC1A1, SLC1A2, SLC1A3, SLC1A7, 121001876 [SLC1A2]) (relation type not given).
GRM1/GRM5 activates 120989135 [GNAQ] and GNAS.
120989135 [GNAQ] activates PLCB3 group (PLCB3, PLCB2, PLCB1, PLCB4).
PLCB3 group is linked to PRKCA/PRKCB/PRKCG via Diacylglycerol.
GNAS activates ADCY1 group (ADCY1, ADCY3, ADCY5, ADCY6, ADCY7, ADCY8, ADCY9, ADCY4).
ADCY1 group is linked to PRKACB/120986229 [PKA] via 3',5'-Cyclic AMP.
GRM2 group activates GNB5 group (GNB5, GNAI2, GNAI1, GNAI3, GNAO1, GNB1, GNB3, GNG3, GNG5, GNG7, GNG10, GNGT1, GNGT2, GNG13, GNG2, GNG12, GNB4).
GNB5 group inhibits ADCY3 group (ADCY1, ADCY3, ADCY5, ADCY6, ADCY7, ADCY8, ADCY9, ADCY4, 120998185 [GABRR]).
Calcium cation/Sodium cation is linked to GRIN3A group (relation type not given).
Sodium cation is linked to GRIA1 group (relation type not given).
L-Adrenaline/L-Noradrenaline is linked to ADRA1D/ADRA1B/120986063 [ADRA1A], ADRB1/ADRB2, ADRA2A/ADRA2B/ADRA2C and SLC6A2 (relation type not given).
ADRA1D/ADRA1B/120986063 [ADRA1A] activates 120989414 [GNA11]/120989135 [GNAQ].
120989414 [GNA11]/120989135 [GNAQ] activates PLCB3 group.
ADRA2A/ADRA2B/ADRA2C activates GNB5 group.
GNB5 group inhibits ADCY1 group.
ADRB1/ADRB2 activates GNAS.
L-Adrenaline/L-Noradrenaline is linked to SLC18A2 group (SLC18A2, 120986333 [SLC18A1_2], 120986334 [SLC18A1_2], 120986335 [SLC18A1_2], 120987787 [SLC18A1_2], 120987803 [SLC18A1_2], 120987819 [SLC18A1_2]) (relation type not given).
Sodium cation/Calcium cation is linked to GRIK1 group (relation type not given).
L-Glutamate is linked to SLC17A6/SLC17A8/SLC17A7 (relation type not given).
Histamine is linked to HRH1 and HRH2 (relation type not given).
HRH2 activates GNAS.
HRH1 activates 120989414 [GNA11]/120989135 [GNAQ].
Histamine is linked to SLC18A2 group (relation type not given).
4-Aminobutanoate is linked to GABBR1/GABBR2, GABRA6 group (GABRA6, GABRA1, GABRA3, GABRA2, GABRA5, GABRB1, GABRB3, GABRB2, GABRD, GABRG3, GABRG2, GABRP, 120998185 [GABRR], 121009451 [GABRQ]) and SLC6A1 group (SLC6A1, SLC6A11, SLC6A12, 121004206 [SLC6A1], 121004217 [SLC6A12], 121004237 [SLC6A13]) (relation type not given).
GABBR1/GABBR2 activates GNB5 group.
Glycine is linked to GLRA1/GLRB/GLRA3 and SLC6A9/SLC6A5 (relation type not given).
Cl- is linked to GLRA1/GLRB/GLRA3 (relation type not given).
4-Aminobutanoate is linked to SLC32A1 (relation type not given).
ATP/ADP/UTP is linked to P2RY4 group (P2RY4, P2RY6, P2RY11, 120986509 [P2RY4]) (relation type not given).
P2RY4 group activates 120989414 [GNA11]/120989135 [GNAQ].
ATP is linked to P2RY11 (relation type not given).
P2RY11 activates GNAS.
Acetylcholine is linked to CHRM1/CHRM5, CHRM2/CHRM4 and CHRNA4 group (CHRNA4, CHRNB2, CHRNB4, 120985581 [CHRNA3], 120990965 [CHRNA6]) (relation type not given).
CHRM2/CHRM4 activates GNB5 group.
CHRM1/CHRM5 activates 120989414 [GNA11]/120989135 [GNAQ].
Glycine is linked to SLC32A1 (relation type not given).
ADP/UDP-glucose is linked to P2RY12/P2RY14/120997810 [P2RY13] (relation type not given).
P2RY12/P2RY14/120997810 [P2RY13] activates GNB5 group.
ATP is linked to P2RX3/P2RX4/P2RX5 (relation type not given).
ATP is linked to 120994947 [ADORA1]/120994959 [ADORA3] (relation type not given).
120994947 [ADORA1]/120994959 [ADORA3] activates GNAS.
Adenosine is linked to ADORA2A/ADORA2B (relation type not given).
ADORA2A/ADORA2B activates GNB5 group.
Sodium cation/Calcium cation is linked to P2RX3/P2RX4/P2RX5 (relation type not given).
ACHE is linked to CHAT via Choline.
CHAT is linked to SLC18A3 via Acetylcholine.
Sodium cation/Calcium cation is linked to CHRNA4 group (relation type not given).
POMC activates MC3R/121002510 [MC4R].
MC3R/121002510 [MC4R] activates GNAS.
ATP is linked to SLC17A9 (relation type not given).
Dopamine is linked to DRD1, DRD5/121004926 [DRD5], DRD2/DRD4 and SLC6A3 (relation type not given).
DRD1 activates 120989135 [GNAQ].
DRD2/DRD4 activates GNB5 group.
GNB5 group inhibits ADCY5.
DRD5/121004926 [DRD5] activates GNAL/GNAS.
GNAL/GNAS activates ADCY5.
ADCY5 is linked to PRKACB/120986229 [PKA] via 3',5'-Cyclic AMP.
Dopamine is linked to SLC18A2 group (relation type not given).
AGRP inhibits MC3R/121002510 [MC4R].
POMC activates OPRD1 group (OPRD1, OPRK1, OPRL1, OPRM1).
OPRD1 group activates GNB5 group.
PDYN activates OPRD1 group.
PENK activates OPRD1 group.
TAC1 activates TACR1.
TACR1 activates 120989414 [GNA11]/120989135 [GNAQ].
Serotonin is linked to HTR2C/HTR2A/HTR2B, HTR4 group (HTR4, HTR6, HTR7, 120991841 [HTR7]), HTR1A group (HTR1A, HTR1F, HTR1D, HTR1B, HTR1E, HTR5A), 120999148 [HTR3] and SLC6A4/120990784 [SLC6A4] (relation type not given).
HTR1A group activates GNB5 group.
HTR4 group activates GNAS.
HTR2C/HTR2A/HTR2B activates 120989414 [GNA11]/120989135 [GNAQ].
TACR3 activates 120989414 [GNA11]/120989135 [GNAQ].
Sodium cation is linked to 120999148 [HTR3] (relation type not given).
Serotonin is linked to SLC18A2 group (relation type not given).

[Genes]
CHAT (121005635): choline O-acetyltransferase [K00623; EC 2.3.1.6]
ACHE (120986510): acetylcholinesterase isoform X1 [K01049; EC 3.1.1.7]
PRKCA (121004965): protein kinase C alpha type isoform X1 [K02677; EC 2.7.11.13]
CHRM1 (120980980): muscarinic acetylcholine receptor M1 [K04129]
CHRM2 (121005631): muscarinic acetylcholine receptor M2 [K04130]
CHRM4 (120980212): muscarinic acetylcholine receptor M4 [K04132]
CHRM5 (120982121): muscarinic acetylcholine receptor M5 [K04133]
120986063: adrenergic receptor alpha-1A [K04135]
ADRA1B (121007668): adrenergic receptor alpha-1B [K04136]
ADRA1D (120990469): adrenergic receptor alpha-1D [K04137]
ADRA2A (121004597): adrenergic receptor alpha-2A [K04138]
ADRA2B (120986117): adrenergic receptor alpha-2B [K04139]
ADRA2C (120991825): adrenergic receptor alpha-2C [K04140]
ADRB1 (121005104): adrenergic receptor beta-1 [K04141]
ADRB2 (120978168): adrenergic receptor beta-2 [K04142]
DRD1 (120978056): dopamine receptor D1 [K04144]
DRD2 (120986845): dopamine receptor D2 [K04145]
DRD4 (120980632): dopamine receptor D4 [K04147]
HRH1 (120979840): histamine receptor H1 [K04149]
HRH2 (120977644): histamine receptor H2 [K04150]
HTR1A (120991348): 5-hydroxytryptamine receptor 1 [K04153]
HTR1F (120993624): 5-hydroxytryptamine receptor 1 [K04153]
HTR1D (120993781): 5-hydroxytryptamine receptor 1 [K04153]
HTR1B (120996933): 5-hydroxytryptamine receptor 1 [K04153]
HTR1E (120996941): 5-hydroxytryptamine receptor 1 [K04153]
HTR2C (120977430): 5-hydroxytryptamine receptor 2 [K04157]
HTR2A (120993540): 5-hydroxytryptamine receptor 2 [K04157]
HTR2B (120998025): 5-hydroxytryptamine receptor 2 [K04157]
HTR4 (120978451): 5-hydroxytryptamine receptor 4 [K04160]
HTR5A (121002586): 5-hydroxytryptamine receptor 5 [K04161]
HTR6 (120993975): 5-hydroxytryptamine receptor 6 [K04162]
120991841: 5-hydroxytryptamine receptor 7 [K04163]
HTR7 (121004397): 5-hydroxytryptamine receptor 7 [K04163]
MC3R (121004648): melanocortin 3 receptor [K04201]
121002510: melanocortin 4 receptor [K04202]
OPRD1 (120995233): delta-type opioid receptor [K04213]
OPRK1 (121001169): kappa-type opioid receptor [K04214]
OPRM1 (120998706): mu-type opioid receptor [K04215]
OPRL1 (121004180): nociceptin receptor [K04216]
TACR1 (120986082): tachykinin receptor 1 [K04222]
TACR3 (120991699): tachykinin receptor 3 [K04224]
120994947: adenosine receptor A1 [K04265]
ADORA2A (120988754): adenosine receptor A2a [K04266]
ADORA2B (120994650): adenosine receptor A2b [K04267]
120994959: adenosine receptor A3 [K04268]
P2RY4 (120977212): P2Y purinoceptor 4 [K04271]
120986509: P2Y purinoceptor 4 [K04271]
P2RY6 (120996529): P2Y purinoceptor 6 [K04272]
P2RY12 (120997808): P2Y purinoceptor 12 [K04298]
P2RY14 (120997809): P2Y purinoceptor 14 [K04299]
PRKACB (120979293): cAMP-dependent protein kinase catalytic subunit beta isoform X1 [K04345; EC 2.7.11.11]
120986229: cAMP-dependent protein kinase catalytic subunit alpha isoform X1 [K04345; EC 2.7.11.11]
GNG12 (120978645): guanine nucleotide-binding protein G(I)/G(S)/G(O) subunit gamma-12 [K04347]
GNAO1 (120980322): guanine nucleotide-binding protein G(o) subunit alpha isoform X1 [K04534]
GNB1 (120997502): guanine nucleotide-binding protein G(I)/G(S)/G(T) subunit beta-1 [K04536]
GNB4 (120997907): guanine nucleotide-binding protein subunit beta-4 [K04538]
GNB5 (120985801): guanine nucleotide-binding protein subunit beta-5 [K04539]
GNG3 (120980136): guanine nucleotide-binding protein G(I)/G(S)/G(O) subunit gamma-3 [K04540]
GNG5 (120979283): guanine nucleotide-binding protein G(I)/G(S)/G(O) subunit gamma-5 [K04542]
GNG7 (120989477): guanine nucleotide-binding protein G(I)/G(S)/G(O) subunit gamma-7 [K04543]
GNG10 (120991565): guanine nucleotide-binding protein G(I)/G(S)/G(O) subunit gamma-10 [K04545]
GNG13 (121008282): guanine nucleotide-binding protein G(I)/G(S)/G(O) subunit gamma-13 [K04547]
GNGT1 (121001900): guanine nucleotide-binding protein G(T) subunit gamma-T1 [K04548]
GNGT2 (121004864): guanine nucleotide-binding protein G(I)/G(S)/G(O) subunit gamma-T2 [K04549]
GRM1 (120999276): metabotropic glutamate receptor 1 [K04603]
GRM5 (120994198): metabotropic glutamate receptor 5 [K04604]
GRM2 (120979330): metabotropic glutamate receptor 2 [K04605]
GRM3 (120987120): metabotropic glutamate receptor 3 [K04606]
GRM4 (120993750): metabotropic glutamate receptor 4 [K04607]
120977683: metabotropic glutamate receptor 6 [K04608]
GRM7 (120979388): metabotropic glutamate receptor 7 [K04609]
GRM8 (120985690): metabotropic glutamate receptor 8 [K04610]
GABBR1 (120977138): gamma-aminobutyric acid type B receptor [K04615]
GABBR2 (121001863): gamma-aminobutyric acid type B receptor [K04615]
GNAI2 (120979671): guanine nucleotide-binding protein G(i) subunit alpha-2 [K04630]
GNAI1 (120982987): guanine nucleotide-binding protein G(i) subunit alpha-1 [K04630]
GNAI3 (120995085): guanine nucleotide-binding protein G(i) subunit alpha-3 [K04630]
GNAS (121004057): guanine nucleotide-binding protein G(s) subunit alpha isoform X1 [K04632]
GNAL (121002196): guanine nucleotide-binding protein G(olf) subunit alpha [K04633]
120989135: guanine nucleotide-binding protein G(q) subunit alpha [K04634]
120989414: guanine nucleotide-binding protein subunit alpha-11 [K04635]
120985581: nicotinic acetylcholine receptor alpha-3 [K04805]
CHRNA4 (121003760): nicotinic acetylcholine receptor alpha-4 [K04806]
120990965: nicotinic acetylcholine receptor alpha-6 [K04808]
CHRNB2 (120982164): nicotinic acetylcholine receptor beta-2 [K04813]
CHRNB4 (120985582): nicotinic acetylcholine receptor beta-4 [K04815]
120999148: 5-hydroxytryptamine receptor 3A-like [K04819]
SLC6A1 (120978674): sodium- and chloride-dependent GABA transporter 1 [K05034]
121004206: sodium- and chloride-dependent GABA transporter 1-like [K05034]
SLC6A2 (120980180): sodium-dependent noradrenaline transporter [K05035]
SLC6A3 (121002523): sodium-dependent dopamine transporter [K05036]
120990784: sodium-dependent serotonin transporter-like [K05037]
SLC6A4 (120994662): sodium-dependent serotonin transporter [K05037]
SLC6A9 (120978942): sodium- and chloride-dependent glycine transporter 1 [K05038]
SLC6A5 (120980937): sodium- and chloride-dependent glycine transporter 2 [K05038]
SLC6A11 (120978701): sodium- and chloride-dependent GABA transporter 3 [K05044]
SLC6A12 (121004198): sodium- and chloride-dependent betaine transporter [K05045]
121004217: sodium- and chloride-dependent betaine transporter-like isoform X1 [K05045]
121004237: sodium- and chloride-dependent GABA transporter 2-like [K05046]
GABRA6 (120977029): gamma-aminobutyric acid receptor subunit alpha [K05175]
GABRA1 (120977105): gamma-aminobutyric acid receptor subunit alpha [K05175]
GABRA3 (120977334): gamma-aminobutyric acid receptor subunit alpha [K05175]
GABRA2 (120991774): gamma-aminobutyric acid receptor subunit alpha [K05175]
GABRA5 (120993850): gamma-aminobutyric acid receptor subunit alpha [K05175]
GABRB1 (120990238): gamma-aminobutyric acid receptor subunit beta [K05181]
GABRB3 (120993184): gamma-aminobutyric acid receptor subunit beta [K05181]
GABRB2 (121009106): gamma-aminobutyric acid receptor subunit beta [K05181]
GABRD (120991023): gamma-aminobutyric acid receptor subunit delta [K05184]
GABRG3 (120995736): gamma-aminobutyric acid receptor subunit gamma [K05186]
GABRG2 (121009128): gamma-aminobutyric acid receptor subunit gamma [K05186]
GABRP (121003181): gamma-aminobutyric acid receptor subunit pi [K05189]
120998185: gamma-aminobutyric acid receptor subunit rho-1 [K05190]
121009451: gamma-aminobutyric acid receptor subunit theta [K05192]
GLRA1 (121004574): glycine receptor alpha-1 [K05193]
GLRA3 (120991755): glycine receptor alpha-3 [K05195]
GLRB (120990071): glycine receptor beta [K05196]
GRIA1 (121007933): glutamate receptor 1 [K05197]
GRIA2 (120990072): glutamate receptor 2 [K05198]
GRIA3 (120977243): glutamate receptor 3 [K05199]
GRIA4 (120994186): glutamate receptor 4 [K05200]
GRIK1 (120993618): glutamate receptor, ionotropic kainate 1 [K05201]
GRIK2 (120998224): glutamate receptor, ionotropic kainate 2 [K05202]
GRIK3 (120995306): glutamate receptor, ionotropic kainate 3 [K05203]
GRIK4 (120995780): glutamate receptor, ionotropic kainate 4 [K05204]
GRIK5 (120987027): glutamate receptor, ionotropic kainate 5 [K05205]
GRIN1 (120977407): glutamate receptor ionotropic, NMDA 1 [K05208]
GRIN2A (121008758): glutamate receptor ionotropic, NMDA 2A [K05209]
GRIN2B (120979509): glutamate receptor ionotropic, NMDA 2B [K05210]
GRIN2C (121005731): glutamate receptor ionotropic, NMDA 2C [K05211]
GRIN2D (121003191): glutamate receptor ionotropic, NMDA 2D [K05212]
GRIN3A (120989277): glutamate receptor ionotropic, NMDA 3A [K05213]
GRIN3B (120991610): glutamate receptor ionotropic, NMDA 3B [K05214]
P2RX3 (121005175): P2X purinoceptor 3 [K05217]
P2RX4 (120988573): P2X purinoceptor 4 [K05218]
P2RX5 (120994639): P2X purinoceptor 5 [K05219]
POMC (120997157): proopiomelanocortin [K05228]
AGRP (120980288): agouti related protein [K05231]
TAC1 (121000651): tachykinin 1 [K05239]
SLC1A1 (120989193): excitatory amino acid transporter 3 isoform X1 [K05612]
SLC1A2 (120980396): excitatory amino acid transporter 2 [K05613]
121001876: excitatory amino acid transporter 2-like [K05613]
SLC1A3 (120992176): excitatory amino acid transporter 1 [K05614]
SLC1A7 (120978702): excitatory amino acid transporter 5 isoform X1 [K05618]
DRD5 (120991806): dopamine receptor D5 [K05840]
121004926: dopamine receptor D5 [K05840]
PLCB3 (120980633): 1-phosphatidylinositol 4,5-bisphosphate phosphodiesterase beta-3 [K05858; EC 3.1.4.11]
PLCB2 (120982179): 1-phosphatidylinositol 4,5-bisphosphate phosphodiesterase beta-2 [K05858; EC 3.1.4.11]
PLCB1 (120998986): 1-phosphatidylinositol 4,5-bisphosphate phosphodiesterase beta-1 isoform X1 [K05858; EC 3.1.4.11]
PLCB4 (120998995): 1-phosphatidylinositol 4,5-bisphosphate phosphodiesterase beta-4 isoform X1 [K05858; EC 3.1.4.11]
GNB3 (121005061): guanine nucleotide-binding protein G(I)/G(S)/G(T) subunit beta-3 [K07825]
GNG2 (120982210): guanine nucleotide-binding protein G(I)/G(S)/G(O) subunit gamma-2 [K07826]
ADCY1 (121001993): adenylate cyclase type 1 isoform X1 [K08041; EC 4.6.1.1]
ADCY3 (120997161): adenylate cyclase type 3 isoform X1 [K08043; EC 4.6.1.1]
ADCY4 (120988965): adenylate cyclase type 4 [K08044; EC 4.6.1.1]
ADCY5 (121007372): adenylate cyclase type 5 [K08045; EC 4.6.1.1]
ADCY6 (120995950): adenylate cyclase type 6 isoform X1 [K08046; EC 4.6.1.1]
ADCY7 (120981193): adenylate cyclase type 7 [K08047; EC 4.6.1.1]
ADCY8 (121001129): adenylate cyclase type 8 [K08048; EC 4.6.1.1]
ADCY9 (121008967): adenylate cyclase type 9 [K08049; EC 4.6.1.1]
120986333: chromaffin granule amine transporter-like isoform X1 [K08155]
120986334: chromaffin granule amine transporter-like [K08155]
120986335: chromaffin granule amine transporter-like [K08155]
120987787: chromaffin granule amine transporter-like [K08155]
120987803: chromaffin granule amine transporter-like [K08155]
120987819: chromaffin granule amine transporter-like [K08155]
SLC18A2 (121005146): synaptic vesicular amine transporter [K08155]
P2RY11 (120986378): P2Y purinoceptor 11 [K08387]
120997810: P2Y purinoceptor 13 [K08388]
SLC17A6 (120980588): vesicular glutamate transporter 2 [K12302]
SLC17A8 (120987064): vesicular glutamate transporter 3 [K12302]
SLC17A7 (121001815): vesicular glutamate transporter 1 [K12302]
SLC17A9 (121004346): solute carrier family 17 member 9 [K12303]
SLC5A7 (120993466): LOW QUALITY PROTEIN: high affinity choline transporter 1 [K14387]
120996432: high-affinity choline transporter 1-like [K14387]
SLC18A3 (121005906): vesicular acetylcholine transporter [K14636]
SLC32A1 (121005275): vesicular inhibitory amino acid transporter [K15015]
PDYN (121005570): proenkephalin-B [K15840]
PENK (121001470): proenkephalin-A [K18832]
PRKCB (121009043): protein kinase C beta type isoform X1 [K19662; EC 2.7.11.13]
PRKCG (121003127): LOW QUALITY PROTEIN: protein kinase C gamma type [K19663; EC 2.7.11.13]

This pathway is Neuroactive ligand signaling - Bufo bufo (common toad).
KEGG pathway bbuf04082
Class: Environmental Information Processing > Signaling molecules and interaction
